A KEGG organism pathway
Organism: Drosophila persimilis (Eukaryotes > Animals > Insects > Diptera)
The steps and any description are KEGG's general ones. This genome's genes are matched to them by orthology.

## Genes
- 6587655: U1 spliceosomal RNA [K14276]
- 6593382: U2 spliceosomal RNA [K14277]
- 6596241: U2 spliceosomal RNA [K14277]
- 6596243: U4 spliceosomal RNA [K14278]
- 6596344: U4 spliceosomal RNA [K14278]
- 6596337: U4 spliceosomal RNA [K14278]
- 6594925: U5 spliceosomal RNA [K14279]
- 6596275: U5 spliceosomal RNA [K14279]
- 6596272: U5 spliceosomal RNA [K14279]
- 6600524: U5 spliceosomal RNA [K14279]
- 6594259: U6 spliceosomal RNA [K14280]
- Prp5 (6597580): probable ATP-dependent RNA helicase DDX46 [K12811; EC 5.6.2.7]
- Hel25E (6593703): ATP-dependent RNA helicase WM6 [K12812; EC 5.6.2.7]
- l(2)37Cb (6598068): pre-mRNA-splicing factor ATP-dependent RNA helicase DHX16 [K12813; EC 5.6.2.6]
- l(1)G0007 (6597308): pre-mRNA-splicing factor ATP-dependent RNA helicase PRP16 [K12815; EC 5.6.2.6]
- 6588434: pre-mRNA-processing factor 17 [K12816]
- Prp18 (6594940): pre-mRNA-splicing factor 18 [K12817]
- pea (6591244): ATP-dependent RNA helicase DHX8 [K12818; EC 5.6.2.6]
- Slu7 (113566765): pre-mRNA-splicing factor Slu7 [K12819]
- Dhx15 (6589992): putative pre-mRNA-splicing factor ATP-dependent RNA helicase PRP1 isoform X2 [K12820; EC 5.6.2.6]
- SmB (6588960): small nuclear ribonucleoprotein-associated protein B [K11086]
- SmD1 (6595971): probable small nuclear ribonucleoprotein Sm D1 [K11087]
- SmD2 (6588036): probable small nuclear ribonucleoprotein Sm D2 [K11096]
- SmD3 (6591176): small nuclear ribonucleoprotein Sm D3 [K11088]
- SmE (113565670): probable small nuclear ribonucleoprotein E [K11097]
- SmF (6590199): small nuclear ribonucleoprotein F [K11098]
- SNRPG (6587774): probable small nuclear ribonucleoprotein G [K11099]
- snRNP-U1-70K (6593422): U1 small nuclear ribonucleoprotein 70 kDa [K11093]
- snRNP-U1-C (6588110): U1 small nuclear ribonucleoprotein C [K11095]
- Prp40 (6589410): pre-mRNA-processing factor 40 homolog A [K12821]
- 6600704: RNA-binding protein 25 isoform X1 [K12822]
- 6601084: ATP-dependent RNA helicase p62 [K12823; EC 5.6.2.7]
- 6604534: ATP-dependent RNA helicase DBP2 isoform X1 [K12823; EC 5.6.2.7]
- mahe (6600430): ATP-dependent RNA helicase dbp2 [K12823; EC 5.6.2.7]
- Rm62 (6587713): ATP-dependent RNA helicase p62 isoform X1 [K12823; EC 5.6.2.7]
- 6591970: transcription elongation regulator 1 isoform X1 [K12824]
- caz (6603109): RNA-binding protein cabeza isoform X1 [K13098]
- U2A (6591018): probable U2 small nuclear ribonucleoprotein A' [K11092]
- snf (6596911): U1 small nuclear ribonucleoprotein A [K11094]
- Sf3a1 (6587296): splicing factor 3A subunit 1 isoform X1 [K12825]
- Sf3a2 (6598952): splicing factor 3A subunit 2 [K12826]
- noi (6592060): splicing factor 3A subunit 3 [K12827]
- Sf3b1 (6589591): splicing factor 3B subunit 1 [K12828]
- Sf3b2 (6589408): splicing factor 3B subunit 2 isoform X1 [K12829]
- Sf3b3 (6600484): splicing factor 3B subunit 3 isoform X1 [K12830]
- Spx (6603079): splicing factor 3B subunit 4 [K12831]
- Sf3b5 (6595719): splicing factor 3B subunit 5 [K12832]
- Sf3b6 (6599463): splicing factor 3B subunit 6 [K12833]
- Phf5a (6593553): PHD finger-like domain-containing protein 5A [K12834]
- 6601490: ATP-dependent RNA helicase DDX42 [K12835; EC 5.6.2.7]
- U2af38 (6593762): splicing factor U2af 38 kDa subunit [K12836]
- U2af50 (6599357): splicing factor U2AF 50 kDa subunit [K12837]
- LS2 (6590447): splicing factor U2AF 50 kDa subunit [K12837]
- hfp (6599519): poly(U)-binding-splicing factor half pint [K12838]
- Spf30 (6592134): survival of motor neuron-related-splicing factor 30 isoform X1 [K12839]
- Spf45 (6597969): splicing factor 45 [K12840]
- scaf6 (6600983): calcium homeostasis endoplasmic reticulum protein isoform X3 [K12841]
- 6600910: U2 snRNP-associated SURP motif-containing protein [K12842]
- 6596152: U6 snRNA-associated Sm-like protein LSm2 [K12621]
- 6587191: U6 snRNA-associated Sm-like protein LSm3 isoform X2 [K12622]
- 6589875: sm-like protein LSM4 [K12623]
- 6601466: U6 snRNA-associated Sm-like protein LSm5 [K12624]
- 6592650: U6 snRNA-associated Sm-like protein LSm6 [K12625]
- LSm7 (6589124): U6 snRNA-associated Sm-like protein LSm7 [K12626]
- 6601119: U6 snRNA-associated Sm-like protein LSm8 [K12627]
- Prp3 (6599081): U4/U6 small nuclear ribonucleoprotein Prp3 [K12843]
- U4-U6-60K (6601379): U4/U6 small nuclear ribonucleoprotein Prp4 [K12662]
- 6591117: peptidyl-prolyl cis-trans isomerase H [K09567; EC 5.2.1.8]
- Prp31 (6596936): U4/U6 small nuclear ribonucleoprotein Prp31 [K12844]
- hoip (6589887): NHP2-like protein 1 homolog [K12845]
- ytr (6590915): U4/U6.U5 small nuclear ribonucleoprotein 27 kDa protein [K12846]
- Usp39 (6603102): U4/U6.U5 tri-snRNP-associated protein 2 isoform X1 [K12847]
- 6588679: U4/U6.U5 tri-snRNP-associated protein 1 [K11984]
- 6601908: zinc finger matrin-type protein 2 [K12848]
- Prp38 (6592647): pre-mRNA-splicing factor 38 [K12849]
- 113565935: pre-mRNA-splicing factor 38B-like [K12850]
- 6587794: 116 kDa U5 small nuclear ribonucleoprotein component [K12852]
- l(3)72Ab (113565964): putative U5 small nuclear ribonucleoprotein 200 kDa helicase [K12854; EC 5.6.2.6]
- Prp6 (6601513): pre-mRNA-processing factor 6 [K12855]
- Prp8 (6590892): pre-mRNA-processing-splicing factor 8 [K12856]
- 6589792: U5 small nuclear ribonucleoprotein 40 kDa protein [K12857]
- 113565901: U5 small nuclear ribonucleoprotein 40 kDa protein-like [K12857]
- 6589443: probable ATP-dependent RNA helicase DDX23 [K12858; EC 5.6.2.7]
- Dim1 (6595546): thioredoxin-like protein 4A [K12859]
- Prp19 (6592257): pre-mRNA-processing factor 19 [K10599; EC 2.3.2.27]
- Cdc5 (6599518): cell division cycle 5-like protein [K12860]
- BCAS2 (6588491): pre-mRNA-splicing factor SPF27 [K12861]
- Tango4 (6598274): pleiotropic regulator 1 [K12862]
- c12.1 (6597706): protein CWC15 homolog [K12863]
- 6591488: beta-catenin-like protein 1 [K12864]
- 6588391: heat shock protein 68 [K03283]
- 6587278: heat shock protein 68 [K03283]
- Hsc70-1 (6602278): heat shock 70 kDa protein cognate 1 [K03283]
- 6594205: heat shock 70 kDa protein cognate 4 [K03283]
- Hsc70-4 (6594496): heat shock 70 kDa protein cognate 4 [K03283]
- 6598714: major heat shock 70 kDa protein Ba [K03283]
- Hsc70-2 (113564954): heat shock 70 kDa protein cognate 2 [K03283]
- 6598715: major heat shock 70 kDa protein Ba [K03283]
- PQBP1 (6591578): uncharacterized protein LOC6591578 isoform X1 [K12865]
- 6598577: WW domain-binding protein 11 [K12866]
- Bx42 (6597339): puff-specific protein Bx42 [K06063]
- fand (6592654): pre-mRNA-splicing factor SYF1 [K12867]
- 6592831: pre-mRNA-splicing factor Syf2 [K12868]
- crn (6600141): protein crooked neck [K12869]
- 6587247: pre-mRNA-splicing factor ISY1 homolog [K12870]
- Cypl (6599566): peptidyl-prolyl cis-trans isomerase-like 1 [K12733; EC 5.2.1.8]
- cyp33 (6590023): peptidyl-prolyl cis-trans isomerase E [K09564; EC 5.2.1.8]
- 6594798: coiled-coil domain-containing protein 12 [K12871]
- 6594609: pre-mRNA-splicing factor RBM22 [K12872]
- 6594823: protein BUD31 homolog [K12873]
- l(1)10Bb (6598266): LOW QUALITY PROTEIN: protein BUD31 homolog [K12873]
- 6594407: RNA helicase aquarius [K12874]
- Acn (6589552): apoptotic chromatin condensation inducer in the nucleus [K12875]
- 6588167: eukaryotic initiation factor 4A-III [K13025; EC 5.6.2.7]
- tsu (6592846): RNA-binding protein 8A [K12876]
- mago (6600862): protein mago nashi [K12877]
- Hpr1 (6588208): THO complex subunit 1 [K12878]
- tho2 (6588848): THO complex subunit 2 [K12879]
- tex (6588241): THO complex subunit 3 [K12880]
- Ref1 (6594292): THO complex subunit 4 [K12881]
- Cbp80 (6597552): nuclear cap-binding protein subunit 1 [K12882]
- Cbp20 (6594300): nuclear cap-binding protein subunit 2 [K12883]
- Hrb87F (113567375): heterogeneous nuclear ribonucleoprotein 87F [K12741]
- Hrb98DE (6594864): heterogeneous nuclear ribonucleoprotein A1 [K12741]
- HnRNP-K (6592558): heterogeneous nuclear ribonucleoprotein K isoform X1 [K12886]
- SF2 (6591529): serine/arginine-rich splicing factor 1B [K12890]
- SC35 (6589683): serine/arginine-rich splicing factor 2 [K12891]
- B52 (6588545): serine-arginine protein 55 isoform X2 [K12893]
- x16 (6593427): probable splicing factor, arginine/serine-rich 6 isoform X1 [K12896]
- Rsf1 (6589252): RNA-binding protein Rsf1 [K12896]
- 6590937: transformer-2 sex-determining protein [K12897]

This pathway is Spliceosome - Drosophila persimilis.
KEGG pathway dpe03040
Class: Genetic Information Processing > Transcription

After transcription, eukaryotic mRNA precursors contain protein-coding exons and noncoding introns. In the following splicing, introns are excised and exons are joined by a macromolecular complex, the spliceosome. The standard spliceosome is made up of five small nuclear ribonucleoproteins (snRNPs), U1, U2, U4, U5, and U6 snRNPs, and several spliceosome-associated proteins (SAPs). Spliceosomes are not a simple stable complex, but a dynamic family of particles that assemble on the mRNA precursor and help fold it into a conformation that allows transesterification to proceed. Various spliceosome forms (e.g. A-, B- and C-complexes) have been identified.
